A KEGG organism pathway
Organism: Cucumis sativus (cucumber) (Eukaryotes > Plants > Eudicots > Cucumber family)
Genes are placed on KEGG's reference pathway by orthology. The organism may not use every step.

[Interactions and regulation (reference wiring, genes placed by orthology)]
* The complex of 101221857 [C3ORF10] + 101216813 [NCKAP1] + 101209997 [CYFIP] activates 101219310 [ARPC5] group (101219310 [ARPC5], 101204204 [ARPC4], 101220748 [ARPC4], 101204449 [ARPC3], 101212379 [ARPC1A_B], 101205075 [ACTR3], 101213341 [ACTR2], 101204911 [ARPC2], 101219534 [ARPC2]).
* 101218848 [MAP2K1] activates 101218403 [ERK] by phosphorylation.
* The complex of 101221857 [C3ORF10] + 101216813 [NCKAP1] + 101209997 [CYFIP] activates 101219310 [ARPC5] group.

[Genes]
* 101208436: rac-like GTP-binding protein RAC2 [K04392]
* 101208639: rac-like GTP-binding protein ARAC7 isoform X1 [K04392]
* 101209852: rac-like GTP-binding protein ARAC7 isoform X2 [K04392]
* 101210663: rac-like GTP-binding protein ARAC8 [K04392]
* 101216083: rac-like GTP-binding protein 5 [K04392]
* 101218591: rac-like GTP-binding protein RAC13 [K04392]
* 101218715: rac-like GTP-binding protein ARAC1 [K04392]
* 101219263: rac-like GTP-binding protein RAC1 [K04392]
* 101220160: rac-like GTP-binding protein RAC2 [K04392]
* 101208983: shaggy-related protein kinase kappa isoform X2 [K03083; EC 2.7.11.26]
* 101214744: LOW QUALITY PROTEIN: histone acetyltransferase HAC1 [K04498; EC 2.3.1.48]
* 116402690: LOW QUALITY PROTEIN: histone acetyltransferase HAC1-like [K04498; EC 2.3.1.48]
* 101218623: MOB kinase activator-like 1A isoform X2 [K06685]
* 101218848: mitogen-activated protein kinase kinase 6 [K04368; EC 2.7.12.2]
* 101218403: mitogen-activated protein kinase homolog NTF6 [K04371; EC 2.7.11.24]
* 101206352: 14-3-3-like protein B [K06630]
* 101208446: 14-3-3-like protein D [K06630]
* 101210822: 14-3-3-like protein [K06630]
* 101213169: 14-3-3 protein 7 [K06630]
* 101220164: 14-3-3-like protein [K06630]
* 101221275: 14-3-3-like protein GF14 iota [K06630]
* 101221858: 14-3-3-like protein GF14 iota [K06630]
* 101222068: 14-3-3-like protein [K06630]
* 101222677: 14-3-3 protein 7 [K06630]
* 101222827: 14-3-3 protein 10 [K06630]
* 101216813: protein NAP1 isoform X1 [K05750]
* 101209997: protein PIR [K05749]
* 101221857: protein BRICK 1 isoform X6 [K05752]
* 101213341: actin-related protein 2 [K17260]
* 101205075: actin-related protein 3 [K18584]
* 101212379: actin-related protein 2/3 complex subunit 1A isoform X1 [K05757]
* 101204911: actin-related protein 2/3 complex subunit 2B [K05758]
* 101219534: actin-related protein 2/3 complex subunit 2A [K05758]
* 101204449: actin-related protein 2/3 complex subunit 3 [K05756]
* 101204204: actin-related protein 2/3 complex subunit 4 isoform X1 [K05755]
* 101220748: actin-related protein 2/3 complex subunit 4 isoform X1 [K05755]
* 101219310: actin-related protein 2/3 complex subunit 5A [K05754]
* 101213290: presenilin-like protein At1g08700 [K04505; EC 3.4.23.-]
* 101223166: presenilin-like protein At2g29900 [K04505; EC 3.4.23.-]
* 105434624: probable gamma-secretase subunit PEN-2 [K06170]
* 101205666: nicastrin [K06171]
* 101202764: gamma-secretase subunit APH1-like [K06172]
* 101209602: serine/threonine-protein phosphatase PP1 isozyme 4 [K06269; EC 3.1.3.16]
* 101209828: serine/threonine-protein phosphatase PP1 isozyme 3 [K06269; EC 3.1.3.16]
* 101211101: serine/threonine-protein phosphatase PP1 [K06269; EC 3.1.3.16]
* 101211261: serine/threonine-protein phosphatase PP1 isozyme 2 isoform X2 [K06269; EC 3.1.3.16]
* 101213262: serine/threonine-protein phosphatase PP1 [K06269; EC 3.1.3.16]
* 101216915: serine/threonine-protein phosphatase PP1 isozyme 4 [K06269; EC 3.1.3.16]

The pathway described above: Cadherin signaling - Cucumis sativus (cucumber)
KEGG pathway csv04519
